Vesicle trafficking > Golgi-ER retrograde trafficking > protein cargo receptor activities
Acer truncatum, MapMan bin assignment (PLAZA 5.0)

Identifier: 22.2.2
Parent bin: Vesicle trafficking > Golgi-ER retrograde trafficking
Child terms with annotated genes: Vesicle trafficking > Golgi-ER retrograde trafficking > protein cargo receptor activities > cargo receptor (ERV-A) (3); Vesicle trafficking > Golgi-ER retrograde trafficking > protein cargo receptor activities > cargo receptor (ERV-B) (1); Vesicle trafficking > Golgi-ER retrograde trafficking > protein cargo receptor activities > cargo receptor (PDI-C) (1); Vesicle trafficking > Golgi-ER retrograde trafficking > protein cargo receptor activities > K/HDEL-signature cargo receptor (ERD2) (3); Vesicle trafficking > Golgi-ER retrograde trafficking > protein cargo receptor activities > membrane protein cargo receptor (RER1) (3)

Vesicle trafficking > Golgi-ER retrograde trafficking > protein cargo receptor activities > cargo receptor (ERV-A) (3):
Atru.chr6.1110 Atru.chr13.1230 Atru.chr8.946

Vesicle trafficking > Golgi-ER retrograde trafficking > protein cargo receptor activities > cargo receptor (ERV-B) (1):
Atru.chr8.946

Vesicle trafficking > Golgi-ER retrograde trafficking > protein cargo receptor activities > cargo receptor (PDI-C) (1):
- Atru.chr2.3237

Vesicle trafficking > Golgi-ER retrograde trafficking > protein cargo receptor activities > K/HDEL-signature cargo receptor (ERD2) (3):
Atru.chr10.1561, Atru.chr12.1981, Atru.chr4.1681

Vesicle trafficking > Golgi-ER retrograde trafficking > protein cargo receptor activities > membrane protein cargo receptor (RER1) (3):
- Atru.chr13.444
- Atru.chr3.261
- Atru.chr5.3045
